EMBL GEMs Jannaschia rubra CECT 5088: Polyprenyl Metabolism
Organism: Jannaschia rubra CECT 5088
5 reactions and 2 genes.
The model file names no subsystems; reactions are grouped by the subsystem or pathway that their identifiers have in BiGG, VMH, KEGG or MetaCyc, so a group may be only a fragment of its pathway.

reaction | equation | compartment | EC | gene rule | PMID
DCPDPS | Farnesyl diphosphate + 7 Isopentenyl diphosphate → 7 Diphosphate + (E,E,E,E,E,E,E,Z,Z) Decaprenyl diphosphate | cytosol | - | - | -
UDPDPS2 | Isopentenyl diphosphate + (E,E,E,E,E,E,E,Z,Z) Decaprenyl diphosphate → Diphosphate + Undecaprenyl diphosphate | cytosol | - | WP_055683401.1 | -
Decaprenyl synthase | Farnesyl diphosphate + 7 Isopentenyl diphosphate → 7 Diphosphate + All trans Decaprenyl diphosphate | cytosol | 2.5.1.91 | WP_055683401.1 | -
Undecaprenyl-diphosphate synthase | Isopentenyl diphosphate + All trans Decaprenyl diphosphate → Diphosphate + Undecaprenyl diphosphate | cytosol | - | WP_055683401.1 | -
2C-methyl-D-erythritol 2,4 cyclodiphosphate dehydratase | 2-C-methyl-D-erythritol 2,4-cyclodiphosphate + H+ → 1-hydroxy-2-methyl-2-(E)-butenyl 4-diphosphate + H2O | cytosol | - | WP_055683675.1 | -

Genes: WP_055683401.1, WP_055683675.1